UDP-N-acetyl-alpha-D-glucosamine biosynthesis in Geodermatophilus africanus

Class: Nucleotide-sugar biosynthesis. Proteins placed by automatic annotation (unreviewed entries).

Sub-pathway: UDP-N-acetyl-alpha-D-glucosamine from N-acetyl-alpha-D-glucosamine 1-phosphate
Step 1 of 1: UDP-N-acetylglucosamine diphosphorylase (EC 2.7.7.23); glucosamine-1-phosphate N-acetyltransferase (EC 2.3.1.157). Genes: glmU (SAMN05660209_01681, A0A1H3G2B4)
  N-acetyl-alpha-D-glucosamine 1-phosphate + UTP + H(+) = UDP-N-acetyl-alpha-D-glucosamine + diphosphate [RHEA:13509]
  alpha-D-glucosamine 1-phosphate + acetyl-CoA = N-acetyl-alpha-D-glucosamine 1-phosphate + CoA + H(+) [RHEA:13725]
